Protein translocation > nucleus > nuclear pore complex (NPC) > nuclear basket > nucleoporin (NUP50)
Lotus japonicus, MapMan bin assignment (MapMan store resource 543)

Identifier: 23.5.1.5.1
Parent bin: Protein translocation > nucleus > nuclear pore complex (NPC) > nuclear basket

Genes assigned to this bin (1):
- lotjagi3g1v0015500
